MapMan bin: External stimuli response > temperature > cold response
Species: Solanum lycopersicum
Database: MapMan bin assignment (PLAZA 5.0)
Identifier: 26.4.3
Parent bin: External stimuli response > temperature
Child terms with annotated genes: External stimuli response > temperature > cold response > cold sensor (COLD1) (2); External stimuli response > temperature > cold response > cold-responsive mRNA chaperone (CSD) (5); External stimuli response > temperature > cold response > cold-responsive protein kinase (CRPK) (2); External stimuli response > temperature > cold response > ICE-CBF cold acclimation transcriptional cascade (5)

External stimuli response > temperature > cold response > cold sensor (COLD1) (2):
LOC101263432 Solyc07g045270.2

External stimuli response > temperature > cold response > cold-responsive mRNA chaperone (CSD) (5):
- LOC101249407 (glycine-rich protein 2-like)
- LOC101259298 (glycine-rich protein 2-like)
- Solyc01g111300.4
- Solyc02g083800.4
- Solyc03g033500.4

External stimuli response > temperature > cold response > cold-responsive protein kinase (CRPK) (2):
LOC101266872, LOC101265046

External stimuli response > temperature > cold response > ICE-CBF cold acclimation transcriptional cascade (5):
CBF1, LOC101263186, ICE1a, LOC101266110, LOC109119806
